Organism: Paraburkholderia bryophila. Proteins placed by automatic annotation (unreviewed entries).

Member: carnitine 3-dehydrogenase (EC 1.1.1.108). Genes: GGD40_005036 (A0A7Z0AZV6)
  carnitine + NAD(+) = 3-dehydrocarnitine + NADH + H(+) [RHEA:19265]

Pathway: carnitine metabolism (amine and polyamine metabolism) in Paraburkholderia bryophila.
